One subsystem of Flavobacterium_frigidarium_A3_bc50_testmultiplegenomes (TheMEMOLab/SalmonMicrobialGenomeAtlas_SMGA), a genome-scale metabolic model of Flavobacterium frigidarium: 9 reactions and 9 genes.

reaction | equation | compartment | EC | gene rule | PMID
Ferrochelatase, Cytosol | Fe2+ + Protoporphyrin → 2 H+ + Protoheme | cytosol | - | Flavobacterium_frigidarium_A3_bc50__testmultiplegenomes.RAST.CDS.227 | -
Heme O synthase | Farnesyl diphosphate + H2O + Protoheme → Heme O + Diphosphate | cytosol | 2.5.1.- | Flavobacterium_frigidarium_A3_bc50__testmultiplegenomes.RAST.CDS.3031 | -
glutamate-1-semialdehyde aminotransferase | L-Glutamate 1-semialdehyde ⇌ 5-Amino-4-oxopentanoate | cytosol | 5.4.3.8 | Flavobacterium_frigidarium_A3_bc50__testmultiplegenomes.RAST.CDS.2812 | -
Porphobilinogen Synthase | 2 5-Amino-4-oxopentanoate → 2 H2O + H+ + Porphobilinogen | cytosol | 4.2.1.24 | Flavobacterium_frigidarium_A3_bc50__testmultiplegenomes.RAST.CDS.237 | -
Hydroxymethylbilane Synthase | H2O + 4 Porphobilinogen → Hydroxymethylbilane + 4 Ammonium | cytosol | 2.5.1.61, 4.3.1.8 | Flavobacterium_frigidarium_A3_bc50__testmultiplegenomes.RAST.CDS.230 | -
Uroporphyrinogen-Iii Synthase | Hydroxymethylbilane → H2O + Uroporphyrinogen III | cytosol | 4.2.1.75 | Flavobacterium_frigidarium_A3_bc50__testmultiplegenomes.RAST.CDS.3188 or Flavobacterium_frigidarium_A3_bc50__testmultiplegenomes.RAST.CDS.231 | -
Uroporphyrinogen Decarboxylase (Uroporphyrinogen Iii) | 4 H+ + Uroporphyrinogen III → 4 CO2 + Coproporphyrinogen III | cytosol | 4.1.1.37 | Flavobacterium_frigidarium_A3_bc50__testmultiplegenomes.RAST.CDS.232 | -
Coproporphyrinogen Oxidase (O2 Required) | Coproporphyrinogen III + 2 H+ + O2 → 2 CO2 + 2 H2O + Protoporphyrinogen IX | cytosol | 1.3.3.3 | Flavobacterium_frigidarium_A3_bc50__testmultiplegenomes.RAST.CDS.235 | -
uroporphyrinogen decarboxylase (uroporphyrinogen I) | UroporphyrinogenI + 4 H+ → 4 CO2 + Coproporphyrinogen I | cytosol | - | Flavobacterium_frigidarium_A3_bc50__testmultiplegenomes.RAST.CDS.232 | -

Genes: Flavobacterium_frigidarium_A3_bc50__testmultiplegenomes.RAST.CDS.235, Flavobacterium_frigidarium_A3_bc50__testmultiplegenomes.RAST.CDS.227, Flavobacterium_frigidarium_A3_bc50__testmultiplegenomes.RAST.CDS.2812, Flavobacterium_frigidarium_A3_bc50__testmultiplegenomes.RAST.CDS.3031, Flavobacterium_frigidarium_A3_bc50__testmultiplegenomes.RAST.CDS.230, Flavobacterium_frigidarium_A3_bc50__testmultiplegenomes.RAST.CDS.237, Flavobacterium_frigidarium_A3_bc50__testmultiplegenomes.RAST.CDS.3188, Flavobacterium_frigidarium_A3_bc50__testmultiplegenomes.RAST.CDS.231, Flavobacterium_frigidarium_A3_bc50__testmultiplegenomes.RAST.CDS.232

Subsystem: Heme synthesis